A KEGG organism pathway
Organism: Paraperibacillus esterisolvens (Prokaryotes > Bacteria > Bacilli > Paraperibacillus)
Genes are placed on KEGG's reference pathway by orthology. The organism may not use every step.
Only part of this genome's gene assignments is listed here.

## Reactions
  Pyruvate + Thiamin diphosphate => 2-(alpha-Hydroxyethyl)thiamine diphosphate. Pyruvate + Thiamin diphosphate <=> 2-(alpha-Hydroxyethyl)thiamine diphosphate + CO2 (R00014, EC 1.2.4.1). Catalysed by pyruvate dehydrogenase E1 component subunit alpha: pdhA (V1501_01845), pdhA (V1501_06555).
  2-(alpha-Hydroxyethyl)thiamine diphosphate + Enzyme N6-(lipoyl)lysine <=> [Dihydrolipoyllysine-residue acetyltransferase] S-acetyldihydrolipoyllysine + Thiamin diphosphate (R03270, EC 1.2.4.1). Catalysed by pyruvate dehydrogenase E1 component subunit alpha: pdhA.
  [Dihydrolipoyllysine-residue acetyltransferase] S-acetyldihydrolipoyllysine <=> Acetyl-CoA + Enzyme N6-(dihydrolipoyl)lysine. Acetyl-CoA + Enzyme N6-(dihydrolipoyl)lysine <=> CoA + [Dihydrolipoyllysine-residue acetyltransferase] S-acetyldihydrolipoyllysine (R02569, EC 2.3.1.12). Catalysed by pyruvate dehydrogenase E2 component (dihydrolipoyllysine-residue acetyltransferase): V1501_06565.
  Acetyl-CoA <=> Acetyl phosphate. Acetyl-CoA + Orthophosphate <=> CoA + Acetyl phosphate (R00230, EC 2.3.1.8). Catalysed by phosphate acetyltransferase: pta (V1501_20630).
  Oxaloacetate <=> (S)-Malate. (S)-Malate + NAD+ <=> Oxaloacetate + NADH + H+ (R00342, EC 1.1.1.37). Catalysed by malate dehydrogenase: mdh (V1501_16300).
  Phosphoenolpyruvate => Pyruvate. ATP + Pyruvate <=> ADP + Phosphoenolpyruvate (R00200, EC 2.7.1.40). Catalysed by pyruvate kinase: pyk (V1501_16330).
  Pyruvate => Oxaloacetate. ATP + Pyruvate + HCO3- <=> ADP + Orthophosphate + Oxaloacetate (R00344, EC 6.4.1.1). Catalysed by pyruvate carboxylase: pyc (V1501_06670).
  Acetyl-CoA => Malonyl-CoA. ATP + Acetyl-CoA + HCO3- <=> ADP + Orthophosphate + Malonyl-CoA (R00742, EC 6.4.1.2). Catalysed by acetyl-CoA carboxylase carboxyl transferase subunit beta: accD (V1501_16345).
  Acetyl-CoA => alpha-Isopropylmalate. alpha-Isopropylmalate + CoA <=> Acetyl-CoA + 3-Methyl-2-oxobutanoic acid + H2O (R01213, EC 2.3.3.13). Catalysed by 2-isopropylmalate synthase: V1501_15895.
  Oxaloacetate <=> Phosphoenolpyruvate. ATP + Oxaloacetate <=> ADP + Phosphoenolpyruvate + CO2 (R00341, EC 4.1.1.49). Catalysed by phosphoenolpyruvate carboxykinase (ATP): pckA (V1501_16925).
  Phosphoenolpyruvate => Pyruvate. Nucleoside triphosphate + Pyruvate <=> NDP + Phosphoenolpyruvate (R02320, EC 2.7.1.40). Catalysed by pyruvate kinase: pyk.
  (S)-Malate <=> Fumarate. (S)-Malate <=> Fumarate + H2O (R01082, EC 4.2.1.2). Catalysed by fumarate hydratase, class II: fumC (V1501_04935).
  Ethanol <=> Acetaldehyde. Ethanol + NAD+ <=> Acetaldehyde + NADH + H+ (R00754, EC 1.1.1.1). Catalysed by S-(hydroxymethyl)glutathione dehydrogenase / alcohol dehydrogenase: V1501_21180.

Name of this pathway: Pyruvate metabolism - Paraperibacillus esterisolvens
KEGG pathway pest00620
Class: Metabolism > Carbohydrate metabolism

## Modules complete in this genome
  Phosphate acetyltransferase-acetate kinase pathway, acetyl-CoA => acetate (M00579)
